Polypeptide chain elongation in Terriglobus roseus

Class: Protein biosynthesis. Proteins placed by automatic annotation (unreviewed entries).

Other members. Genes: efp (SAMN05444167_3052, A0A1G7N8V5), efp (SAMN05444167_3500, A0A1G7PGK7)
